AGORA2 Bifidobacterium pseudolongum subsp Pseudolongum DSM 20099: Nucleotide salvage pathway
Organism: Bifidobacterium pseudolongum subsp Pseudolongum DSM 20099
4 reactions and 3 genes.

reaction | equation | compartment | EC | gene rule | PMID
Adenine Phosphoribosyltransferase | Adenine + 5-Phospho-alpha-D-ribose 1-diphosphate → AMP + Diphosphate | cytosol | 2.4.2.7, 2.4.2.8 | g.239965.CDS.579 | -
Guanine Phosphoribosyltransferase | Guanine + 5-Phospho-alpha-D-ribose 1-diphosphate → GMP + Diphosphate | cytosol | 2.4.2.22, 2.4.2.7, 2.4.2.8 | g.239965.CDS.293 | -
Hypoxanthine Phosphoribosyltransferase (Hypoxanthine) | Hypoxanthine + 5-Phospho-alpha-D-ribose 1-diphosphate → IMP + Diphosphate | cytosol | 2.4.2.8 | g.239965.CDS.293 | -
uracil phosphoribosyltransferase | 5-Phospho-alpha-D-ribose 1-diphosphate + uracil → Diphosphate + UMP | cytosol | 2.4.2.9 | unknown gene and g.239965.CDS.1173 | -

Genes: g.239965.CDS.579, g.239965.CDS.293, g.239965.CDS.1173